Organism: Marinobacter salinexigens. Proteins placed by automatic annotation (unreviewed entries).

Sub-pathway: L-tryptophan from chorismate
Step 1 of 5: anthranilate synthase (EC 4.1.3.27). Genes: trpE (FWJ25_00390, A0A5B0VMK5)
  chorismate + L-glutamine = anthranilate + pyruvate + L-glutamate + H(+) [RHEA:21732]
Step 2 of 5: anthranilate phosphoribosyltransferase (EC 2.4.2.18). Genes: trpD (FWJ25_00380, A0A5B0VNP5)
  N-(5-phospho-beta-D-ribosyl)anthranilate + diphosphate = 5-phospho-alpha-D-ribose 1-diphosphate + anthranilate [RHEA:11768]
Step 3 of 5: phosphoribosylanthranilate isomerase (EC 5.3.1.24). Genes: trpF (FWJ25_07065, A0A5B0VM69)
  N-(5-phospho-beta-D-ribosyl)anthranilate = 1-(2-carboxyphenylamino)-1-deoxy-D-ribulose 5-phosphate [RHEA:21540]
Step 4 of 5: indole-3-glycerol-phosphate synthase (EC 4.1.1.48). Genes: trpC (FWJ25_00375, A0A5B0VLL7)
  1-(2-carboxyphenylamino)-1-deoxy-D-ribulose 5-phosphate + H(+) = (1S,2R)-1-C-(indol-3-yl)glycerol 3-phosphate + CO2 + H2O [RHEA:23476]
Step 5 of 5: tryptophan synthase (EC 4.2.1.20). Genes: trpB (FWJ25_07070, A0A5B0VKD2), trpA (FWJ25_07075, A0A5B0VLA3), trpB (FWJ25_02330, A0A5B0VQ85)
  (1S,2R)-1-C-(indol-3-yl)glycerol 3-phosphate + L-serine = D-glyceraldehyde 3-phosphate + L-tryptophan + H2O [RHEA:10532]

Pathway: L-tryptophan biosynthesis (amino-acid biosynthesis) in Marinobacter salinexigens.
